Pyridoxal 5'-phosphate biosynthesis in Halalkalibacter hemicellulosilyticusJCM 9152

Class: Cofactor biosynthesis. Proteins placed by automatic annotation (unreviewed entries).

Member: pyridoxal 5'-phosphate synthase (glutamine hydrolyzing) (EC 4.3.3.6). Genes: pdxS (JCM9152_4321, W4QN32)
  aldehydo-D-ribose 5-phosphate + D-glyceraldehyde 3-phosphate + L-glutamine = pyridoxal 5'-phosphate + L-glutamate + phosphate + 3 H2O + H(+) [RHEA:31507]
Member: pyridoxal 5'-phosphate synthase (glutamine hydrolyzing) (EC 4.3.3.6); glutaminase (EC 3.5.1.2). Genes: pdxT (JCM9152_4320, W4QM81)
  aldehydo-D-ribose 5-phosphate + D-glyceraldehyde 3-phosphate + L-glutamine = pyridoxal 5'-phosphate + L-glutamate + phosphate + 3 H2O + H(+) [RHEA:31507]
  L-glutamine + H2O = L-glutamate + NH4(+) [RHEA:15889]
